# Photosynthesis > calvin cycle > sedoheptulose-1,7-bisphosphatase

Organism: Populus trichocarpa
Source: MapMan bin assignment (PLAZA 5.0)

Genes assigned to this bin (2):
- LOC112328513 (sedoheptulose-1,7-bisphosphatase, chloroplastic)
- LOC7458089 (sedoheptulose-1,7-bisphosphatase, chloroplastic)

Identifier: 1.2.8
Parent bin: Photosynthesis > calvin cycle
